Siroheme biosynthesis in Cytobacillus horneckiae

Class: Porphyrin-containing compound metabolism. Proteins placed by automatic annotation (unreviewed entries).

Sub-pathway: sirohydrochlorin from precorrin-2
Step 1 of 1: precorrin-2 dehydrogenase (EC 1.3.1.76). Genes: CWS20_08605 (A0A2N0ZIJ5)
  precorrin-2 + NAD(+) = sirohydrochlorin + NADH + 2 H(+) [RHEA:15613]
